A KEGG organism pathway
Organism: Serratia liquefaciens (Prokaryotes > Bacteria > Enterobacteria > Serratia)
Genes are placed on KEGG's reference pathway by orthology. The organism may not use every step.
Only part of this genome's gene assignments is listed here.

Reaction sequence 1:
1) D-Fructose 6-phosphate => D-Glucosamine 6-phosphate. L-Glutamine + D-Fructose 6-phosphate <=> L-Glutamate + D-Glucosamine 6-phosphate (R00768, EC 2.6.1.16). Catalysed by glutamine---fructose-6-phosphate transaminase (isomerizing): M495_24635.
2) D-Glucosamine 6-phosphate <=> alpha-D-Glucosamine 1-phosphate. alpha-D-Glucosamine 1-phosphate <=> D-Glucosamine 6-phosphate (R02060, EC 5.4.2.10). Catalysed by phosphoglucosamine mutase: glmM (M495_01750).
3) alpha-D-Glucosamine 1-phosphate => N-Acetyl-alpha-D-glucosamine 1-phosphate. Acetyl-CoA + alpha-D-Glucosamine 1-phosphate <=> CoA + N-Acetyl-alpha-D-glucosamine 1-phosphate (R05332, EC 2.3.1.157). Catalysed by bifunctional UDP-N-acetylglucosamine pyrophosphorylase / glucosamine-1-phosphate N-acetyltransferase: glmU (M495_24630).
4) N-Acetyl-alpha-D-glucosamine 1-phosphate => UDP-N-acetyl-alpha-D-glucosamine. UTP + N-Acetyl-alpha-D-glucosamine 1-phosphate <=> Diphosphate + UDP-N-acetyl-alpha-D-glucosamine (R00416, EC 2.7.7.23). Catalysed by bifunctional UDP-N-acetylglucosamine pyrophosphorylase / glucosamine-1-phosphate N-acetyltransferase: glmU.
5) UDP-N-acetyl-alpha-D-glucosamine => UDP-N-acetyl-3-(1-carboxyvinyl)-D-glucosamine. Phosphoenolpyruvate + UDP-N-acetyl-alpha-D-glucosamine <=> UDP-N-acetyl-3-(1-carboxyvinyl)-D-glucosamine + Orthophosphate (R00660, EC 2.5.1.7). Catalysed by UDP-N-acetylglucosamine 1-carboxyvinyltransferase: M495_21930.
6) UDP-N-acetyl-3-(1-carboxyvinyl)-D-glucosamine => UDP-N-acetylmuramate. UDP-N-acetylmuramate + NAD+ <=> UDP-N-acetyl-3-(1-carboxyvinyl)-D-glucosamine + NADH + H+ (R03191, EC 1.3.1.98). Catalysed by UDP-N-acetylmuramate dehydrogenase: murB (M495_25230). Alternatively: UDP-N-acetylmuramate + NADP+ <=> UDP-N-acetyl-3-(1-carboxyvinyl)-D-glucosamine + NADPH + H+ (R03192, EC 1.3.1.98). Catalysed by UDP-N-acetylmuramate dehydrogenase: murB.

Reaction sequence 2:
1) alpha-D-Glucose => alpha-D-Glucose 6-phosphate. ATP + alpha-D-Glucose <=> ADP + alpha-D-Glucose 6-phosphate (R01786, EC 2.7.1.2). Catalysed by glucokinase: glk (M495_17520).
2) alpha-D-Glucose 6-phosphate <=> D-Glucose 1-phosphate. D-Glucose 1-phosphate <=> alpha-D-Glucose 6-phosphate (R00959, EC 5.4.2.2). Catalysed by phosphoglucomutase: M495_05575.
3) D-Glucose 1-phosphate <=> UDP-glucose. UTP + D-Glucose 1-phosphate <=> Diphosphate + UDP-glucose (R00289, EC 2.7.7.9). Catalysed by UTP--glucose-1-phosphate uridylyltransferase: M495_07420, M495_07425, M495_13575.

Reaction sequence 3:
1) D-Fructose 6-phosphate <=> D-Mannose 6-phosphate. D-Mannose 6-phosphate <=> D-Fructose 6-phosphate (R00772, EC 5.3.1.8). Catalysed by mannose-6-phosphate isomerase: M495_11320.
2) D-Mannose 6-phosphate <=> D-Mannose 1-phosphate (R01818, EC 5.4.2.8). Catalysed by phosphomannomutase: M495_07540.
3) D-Mannose 1-phosphate <=> GDP-mannose. GTP + D-Mannose 1-phosphate <=> Diphosphate + GDP-mannose (R00885, EC 2.7.7.13). Catalysed by mannose-1-phosphate guanylyltransferase: cpsB (M495_07525), cpsB (M495_07535).

Reaction sequence 4:
1) alpha-D-Galactose => alpha-D-Galactose 1-phosphate. ATP + alpha-D-Galactose <=> ADP + alpha-D-Galactose 1-phosphate (R01092, EC 2.7.1.6). Catalysed by galactokinase: M495_05850.
2) alpha-D-Galactose 1-phosphate <=> UDP-alpha-D-galactose. UDP-glucose + alpha-D-Galactose 1-phosphate <=> D-Glucose 1-phosphate + UDP-alpha-D-galactose (R00955, EC 2.7.7.12). Catalysed by UDPglucose--hexose-1-phosphate uridylyltransferase: M495_05855.

Reaction sequence 5:
1) UDP-glucose => UDP-glucuronate. UDP-glucose + H2O + 2 NAD+ <=> UDP-glucuronate + 2 NADH + 2 H+ (R00286, EC 1.1.1.22). Catalysed by UDPglucose 6-dehydrogenase: M495_13570.
2) UDP-glucuronate <=> UDP-D-galacturonate (R01385, EC 5.1.3.6). Catalysed by UDP-glucuronate 4-epimerase: M495_13565.

Further reactions:
1,6-Anhydro-N-acetyl-beta-muramate => N-Acetylmuramic acid 6-phosphate. ATP + 1,6-Anhydro-N-acetyl-beta-muramate + H2O <=> ADP + N-Acetylmuramic acid 6-phosphate (R12755, EC 2.7.1.170). Catalysed by anhydro-N-acetylmuramic acid kinase: anmK (M495_11020).
N-Acetyl-D-glucosamine => N-Acetyl-D-glucosamine 6-phosphate. ATP + N-Acetyl-D-glucosamine <=> ADP + N-Acetyl-D-glucosamine 6-phosphate (R01201, EC 2.7.1.59). Catalysed by N-acetylglucosamine kinase: M495_09810, M495_12805.
UDP-glucose <=> UDP-alpha-D-galactose (R00291, EC 5.1.3.2). Catalysed by UDP-glucose 4-epimerase: M495_05055, M495_07530.
D-Glucosamine 6-phosphate => D-Fructose 6-phosphate. D-Glucosamine 6-phosphate + H2O <=> D-Fructose 6-phosphate + Ammonia (R00765, EC 3.5.99.6). Catalysed by glucosamine-6-phosphate deaminase: nagB (M495_05520).
UDP-N-acetyl-alpha-D-glucosamine <=> UDP-N-acetyl-D-mannosamine (R00420, EC 5.1.3.14). Catalysed by UDP-N-acetylglucosamine 2-epimerase (non-hydrolysing): M495_00635.
Chitin => N-Acetyl-D-glucosamine. Chitin + H2O <=> N-Acetyl-D-glucosamine + Chitin (R01206, EC 3.2.1.14). Catalysed by chitinase: M495_00505, M495_05500, M495_13665, M495_17920.
N-Acetyl-D-glucosamine 6-phosphate => D-Glucosamine 6-phosphate. N-Acetyl-D-glucosamine 6-phosphate + H2O <=> D-Glucosamine 6-phosphate + Acetate (R02059, EC 3.5.1.25). Catalysed by N-acetylglucosamine-6-phosphate deacetylase: nagA (M495_05515).
N-Acetyl-D-glucosamine => N-Acetyl-D-glucosamine 6-phosphate. Protein N(pi)-phospho-L-histidine + N-Acetyl-D-glucosamine <=> Protein histidine + N-Acetyl-D-glucosamine 6-phosphate (R05199, EC 2.7.1.193). Catalysed by sugar PTS system EIIA component: M495_17770; N-acetylglucosamine PTS system EIICBA or EIICB component: M495_05525.
Chitin => Chitobiose. Chitin + H2O <=> Chitobiose + Chitin (R02334, EC 3.2.1.14). Catalysed by chitinase: M495_00505, M495_05500, M495_13665, M495_17920.
Chitobiose => N-Acetyl-D-glucosamine. Chitobiose + H2O <=> 2 N-Acetyl-D-glucosamine (R00022, EC 3.2.1.52). Catalysed by beta-N-acetylhexosaminidase: M495_09285; hexosaminidase: M495_02015, M495_05545.
N-Acetylmuramic acid 6-phosphate <=> N-Acetyl-D-glucosamine 6-phosphate. (R)-Lactate + N-Acetyl-D-glucosamine 6-phosphate <=> N-Acetylmuramic acid 6-phosphate + H2O (R08555, EC 4.2.1.126). Catalysed by N-acetylmuramic acid 6-phosphate etherase: M495_18835.
N-Acetylmuramate => N-Acetylmuramic acid 6-phosphate. N-Acetylmuramate + Protein N(pi)-phospho-L-histidine <=> N-Acetylmuramic acid 6-phosphate + Protein histidine (R08559, EC 2.7.1.192). Catalysed by sugar PTS system EIIA component: M495_17770.
alpha-D-Glucose 6-phosphate <=> beta-D-Fructose 6-phosphate (R02740, EC 5.3.1.9). Catalysed by glucose-6-phosphate isomerase: pgi (M495_22545); glucose-6-phosphate isomerase, archaeal: M495_21495, M495_21500.
alpha-D-Glucose 6-phosphate <=> D-Fructose 6-phosphate (R13199, EC 5.3.1.9). Catalysed by glucose-6-phosphate isomerase: pgi; glucose-6-phosphate isomerase, archaeal: M495_21495, M495_21500.
D-Glucose 1-phosphate <=> ADP-glucose. ATP + D-Glucose 1-phosphate <=> Diphosphate + ADP-glucose (R00948, EC 2.7.7.27). Catalysed by glucose-1-phosphate adenylyltransferase: glgC (M495_23405).
D-Glucose 1-phosphate => dTDP-glucose. dTTP + D-Glucose 1-phosphate <=> Diphosphate + dTDP-glucose (R02328, EC 2.7.7.24). Catalysed by glucose-1-phosphate thymidylyltransferase: M495_00650.
D-Mannose => D-Mannose 6-phosphate. Protein N(pi)-phospho-L-histidine + D-Mannose <=> Protein histidine + D-Mannose 6-phosphate (R02630, EC 2.7.1.191). Catalysed by mannose PTS system EIIA component: M495_21520; mannose PTS system EIIAB component: M495_14135; mannose PTS system EIIC component: M495_14140, M495_21510; mannose PTS system EIID component: M495_14145.
D-Fructose => D-Fructose 6-phosphate. ATP + D-Fructose <=> ADP + D-Fructose 6-phosphate (R00760, EC 2.7.1.4). Catalysed by fructokinase: M495_04440, M495_21205.
D-Glucose => alpha-D-Glucose 6-phosphate. Protein N(pi)-phospho-L-histidine + D-Glucose <=> Protein histidine + alpha-D-Glucose 6-phosphate (R02738, EC 2.7.1.199). Catalysed by sugar PTS system EIIA component: M495_17770; glucose PTS system EIICB or EIICBA component: M495_09215; maltose/glucose PTS system EIICB component: M495_11260.
N-Acetyl-D-galactosamine => N-Acetyl-D-galactosamine 6-phosphate. N-Acetyl-D-galactosamine + Protein N(pi)-phospho-L-histidine <=> N-Acetyl-D-galactosamine 6-phosphate + Protein histidine (R08366, EC 2.7.1.-). Catalysed by N-acetylgalactosamine PTS system EIIA component: M495_20065; N-acetylgalactosamine PTS system EIIB component: M495_20080; N-acetylgalactosamine PTS system EIIC component: M495_20075; N-acetylgalactosamine PTS system EIID component: M495_20070.
D-Galactosamine => D-Galactosamine 6-phosphate. D-Galactosamine + Protein N(pi)-phospho-L-histidine <=> D-Galactosamine 6-phosphate + Protein histidine (R08367, EC 2.7.1.-). Catalysed by N-acetylgalactosamine PTS system EIIA component: M495_20065.

The pathway described above: Amino sugar and nucleotide sugar metabolism - Serratia liquefaciens
KEGG pathway slq00520
Class: Metabolism > Glycan biosynthesis and metabolism

Modules complete in this genome:
UDP-Glc biosynthesis, Glc => UDP-Glc (M00549)
UDP-Gal biosynthesis, Gal => UDP-Gal (M00554)
UDP-GlcNAc biosynthesis, prokaryotes, Fru-6P => UDP-GlcNAc (M00909)
UDP-MurNAc biosynthesis, Fru-6P => UDP-MurNAc (M00995)
UDP-GlcA/GalA biosynthesis, UDP-Glc => UDP-GlcA => UDP-GalA (M00999)
GDP-Man biosynthesis, Fru-6P => GDP-Man (M01000)
